Aminoacyl-tRNA synthetases in Marinimicrobium C6131

Genome GCF_026153455.1 (Gammaproteobacteria); 22 of 26 orthologous groups present.

- AlaS, Alanyl-tRNA synthetase (COG0013; EC 6.1.1.7): OOT55_RS02995 (WP_265367680.1, 866 aa)
  tRNA(Ala) + L-alanine + ATP = L-alanyl-tRNA(Ala) + AMP + diphosphate
- ArgS, Arginyl-tRNA synthetase (COG0018; EC 6.1.1.19): OOT55_RS01330 (WP_265367367.1, 579 aa)
  tRNA(Arg) + L-arginine + ATP = L-arginyl-tRNA(Arg) + AMP + diphosphate
- AspS, Aspartyl-tRNA synthetase (COG0173; EC 6.1.1.12): OOT55_RS02410 (WP_265367571.1, 593 aa)
  tRNA(Asp) + L-aspartate + ATP = L-aspartyl-tRNA(Asp) + AMP + diphosphate
- CysS, Cysteinyl-tRNA synthetase (COG0215; EC 6.1.1.16): OOT55_RS05430 (WP_265368118.1, 463 aa)
  tRNA(Cys) + L-cysteine + ATP = L-cysteinyl-tRNA(Cys) + AMP + diphosphate
- GatA, Asp-tRNAAsn/Glu-tRNAGln amidotransferase A subunit or related amidase (COG0154; EC 6.3.5.7): OOT55_RS05665 (WP_265368158.1, 468 aa), OOT55_RS08365 (WP_265368636.1, 484 aa), OOT55_RS15555 (WP_265366757.1, 393 aa), OOT55_RS17470 (WP_265367100.1, 591 aa)
  L-glutamyl-tRNA(Gln) + L-glutamine + ATP + H2O = L-glutaminyl-tRNA(Gln) + L-glutamate + ADP + phosphate + H(+)
- GatB, Asp-tRNAAsn/Glu-tRNAGln amidotransferase B subunit (COG0064): OOT55_RS08370 (WP_265368637.1, 481 aa)
- GatC, Asp-tRNAAsn/Glu-tRNAGln amidotransferase C subunit (COG0721): OOT55_RS08360 (WP_265368635.1, 95 aa)
- GlyS, Glycyl-tRNA synthetase beta subunit (COG0751; EC 6.1.1.14): OOT55_RS13360 (WP_265366349.1, 692 aa)
  tRNA(Gly) + glycine + ATP = glycyl-tRNA(Gly) + AMP + diphosphate
- GlyQ, Glycyl-tRNA synthetase alpha subunit (COG0752; EC 6.1.1.14): OOT55_RS13355 (WP_024461667.1, 323 aa)
  tRNA(Gly) + glycine + ATP = glycyl-tRNA(Gly) + AMP + diphosphate
- HisS, Histidyl-tRNA synthetase (COG0124; EC 6.1.1.21): OOT55_RS03480 (WP_265367768.1, 429 aa)
  tRNA(His) + L-histidine + ATP = L-histidyl-tRNA(His) + AMP + diphosphate + H(+)
- IleS, Isoleucyl-tRNA synthetase (COG0060; EC 6.1.1.5): OOT55_RS01125 (WP_265367335.1, 932 aa)
  tRNA(Ile) + L-isoleucine + ATP = L-isoleucyl-tRNA(Ile) + AMP + diphosphate
- LeuS, Leucyl-tRNA synthetase (COG0495; EC 6.1.1.4): OOT55_RS08890 (WP_265368729.1, 820 aa)
  tRNA(Leu) + L-leucine + ATP = L-leucyl-tRNA(Leu) + AMP + diphosphate
- LysU, Lysyl-tRNA synthetase (class II) (COG1190; EC 6.1.1.6): OOT55_RS03795 (WP_265367823.1, 494 aa)
  tRNA(Lys) + L-lysine + ATP = L-lysyl-tRNA(Lys) + AMP + diphosphate
- MetG, Methionyl-tRNA synthetase (COG0143; EC 6.1.1.10): OOT55_RS01475 (WP_265367395.1, 671 aa)
  tRNA(Met) + L-methionine + ATP = L-methionyl-tRNA(Met) + AMP + diphosphate
- PheS, Phenylalanyl-tRNA synthetase alpha subunit (COG0016; EC 6.1.1.20): OOT55_RS03585 (WP_265367787.1, 337 aa)
  tRNA(Phe) + L-phenylalanine + ATP = L-phenylalanyl-tRNA(Phe) + AMP + diphosphate + H(+)
- PheT, Phenylalanyl-tRNA synthetase beta subunit (COG0072; EC 6.1.1.20): OOT55_RS03590 (WP_265367788.1, 793 aa)
  tRNA(Phe) + L-phenylalanine + ATP = L-phenylalanyl-tRNA(Phe) + AMP + diphosphate + H(+)
- ProS, Prolyl-tRNA synthetase (COG0442; EC 6.1.1.15): OOT55_RS06730 (WP_265368348.1, 575 aa)
  tRNA(Pro) + L-proline + ATP = L-prolyl-tRNA(Pro) + AMP + diphosphate
- SerS, Seryl-tRNA synthetase (COG0172; EC 6.1.1.11): OOT55_RS06565 (WP_265368322.1, 430 aa)
  (1) tRNA(Ser) + L-serine + ATP = L-seryl-tRNA(Ser) + AMP + diphosphate + H(+). (2) tRNA(Sec) + L-serine + ATP = L-seryl-tRNA(Sec) + AMP + diphosphate + H(+)
- TrpS, Tryptophanyl-tRNA synthetase (COG0180; EC 6.1.1.2): OOT55_RS02925 (WP_265367666.1, 335 aa)
  tRNA(Trp) + L-tryptophan + ATP = L-tryptophyl-tRNA(Trp) + AMP + diphosphate + H(+)
- TyrS, Tyrosyl-tRNA synthetase (COG0162; EC 6.1.1.1): OOT55_RS00630 (WP_265367269.1, 435 aa)
  tRNA(Tyr) + L-tyrosine + ATP = L-tyrosyl-tRNA(Tyr) + AMP + diphosphate + H(+)
- ThrS, Threonyl-tRNA synthetase (COG0441; EC 6.1.1.3): OOT55_RS03565 (WP_265367784.1, 642 aa)
  tRNA(Thr) + L-threonine + ATP = L-threonyl-tRNA(Thr) + AMP + diphosphate + H(+)
- ValS, Valyl-tRNA synthetase (COG0525; EC 6.1.1.9): OOT55_RS03020 (WP_265368775.1, 950 aa)
  tRNA(Val) + L-valine + ATP = L-valyl-tRNA(Val) + AMP + diphosphate
Not found in this genome: AsnS (COG0017), GRS1 (COG0423), LysS (COG1384), SepRS (COG2024)
